A KEGG organism pathway
Organism: Roseburia intestinalis XB6B4 (Prokaryotes > Bacteria > Clostridia > Roseburia)
The steps and any description are KEGG's general ones. This genome's genes are matched to them by orthology.

Interactions and regulation (reference wiring, genes placed by orthology):
* Key: -> activation, -| inhibition, => induced expression, =| repressed expression, --- binding, -+- dissociation, ..> indirect effect, -/- lost interaction, ... state change.
* Sulfate/Thiosulfate is linked to the complex of RO1_37170 [cysA] + RO1_37160 [cysW] + RO1_37150 [cysU] (relation type not given)
* Orthophosphate is linked to the complex of RO1_00630 [pstB] + RO1_00620 [pstA] + RO1_00610 [pstC] + RO1_00600 [pstS]/RO1_33510 [pstS] (relation type not given)
* Orthophosphoric monoester is linked to the complex of RO1_31730 [phnC] + RO1_31740 [phnE]/RO1_31750 [phnE] + RO1_31720 [phnD] (relation type not given)
* Lipopolysaccharide is linked to the complex of RO1_35110 [wzt]/RO1_35400 [wzt] + RO1_35100 [wzm]/RO1_35380 [wzm] (relation type not given)
* Teichoic acid is linked to the complex of RO1_34790 [tagH] + RO1_34780 [tagG] (relation type not given)
* Sodium cation is linked to the complex of RO1_21350 [natA] + RO1_21360 [natB] (relation type not given)
* Spermidine/Putrescine is linked to the complex of RO1_12590 [potA] + RO1_12580 [potB] + RO1_12570 [potC] + RO1_12560 [potD] (relation type not given)
* Fe3+ is linked to the complex of RO1_18860 [afuC] + RO1_18870 [afuB] + RO1_18850 [afuA] (relation type not given)
* Molybdate is linked to the complex of RO1_42630 [modC] + RO1_42620 [modB] + RO1_42610 [modA] (relation type not given)
* L-Cystine is linked to the complex of RO1_41130 [tcyC] + RO1_41160 [tcyA] (relation type not given)
* L-Arginine/L-Lysine/L-Histidine is linked to the complex of RO1_22990 [artQ] + RO1_23000 [artR] (relation type not given)
* Maltose/Maltodextrin is linked to RO1_23520 [msmX] (relation type not given)
* Galactose oligosaccharide/Cyclomaltodextrin/Maltodextrin is linked to the complex of RO1_23520 [msmX] + RO1_25120 [ganQ]/RO1_26440 [ganQ] + RO1_26430 [ganP] + RO1_06370 [cycB]/RO1_09140 [cycB]/RO1_26420 [cycB] (relation type not given)
* L-Valine/L-Leucine/L-Isoleucine is linked to the complex of RO1_20540 [livF] + RO1_20530 [livG] + RO1_20520 [livM] + RO1_20510 [livH] + RO1_20500 [livK] (relation type not given)
* Bacitracin is linked to the complex of RO1_32220 [braD] + RO1_32240 [braE] (relation type not given)
* Melibiose/Raffinose/Isomaltotriose is linked to the complex of RO1_23520 [msmX] + RO1_18070 [msmG] + RO1_18060 [msmF] + RO1_18050 [msmE] (relation type not given)
* Lactose/L-Arabinose is linked to the complex of RO1_13250 [lacG] + RO1_13240 [lacF] + RO1_13230 [lacE] (relation type not given)
* Mannitol/D-Sorbitol is linked to RO1_23520 [msmX] (relation type not given)
* D-Methionine is linked to the complex of RO1_34210 [metN] + RO1_34220 [metI] + RO1_34230 [metQ] (relation type not given)
* Sucrose/Maltose/alpha,alpha-Trehalose is linked to RO1_23520 [msmX] (relation type not given)
* Aldotetraouronic acid is linked to the complex of RO1_12770 [lplC] group (RO1_12770 [lplC], RO1_13600 [lplC], RO1_22060 [lplC], RO1_26350 [lplC], RO1_30010 [lplC], RO1_41340 [lplC]) + RO1_12760 [lplB] group (RO1_12760 [lplB], RO1_13590 [lplB], RO1_19050 [lplB], RO1_26340 [lplB], RO1_30000 [lplB], RO1_41330 [lplB]) + RO1_12780 [lplA] group (RO1_12780 [lplA], RO1_12840 [lplA], RO1_13570 [lplA], RO1_19030 [lplA], RO1_22080 [lplA], RO1_26330 [lplA], RO1_30020 [lplA], RO1_41350 [lplA]) (relation type not given)
* Oligopeptide is linked to the complex of RO1_19250 [oppF] + RO1_19240 [oppD] + RO1_19230 [oppC] + RO1_19210 [oppA] (relation type not given)
* Cellobiose is linked to the complex of RO1_23520 [msmX] + RO1_08850 [cebG] + RO1_08840 [cebF] + RO1_02990 [cebE]/RO1_08820 [cebE] (relation type not given)
* alpha-1,5-L-Arabinobiose/alpha-1,5-L-Arabinotriose/alpha-1,5-L-Arabinotetraose is linked to the complex of RO1_23520 [msmX] + RO1_38330 [araQ] + RO1_38320 [araP] + RO1_38310 [araN] (relation type not given)
* Chitobiose is linked to RO1_23520 [msmX] (relation type not given)
* D-Glucose/D-Mannose is linked to RO1_23520 [msmX] (relation type not given)
* Adenosine/Inosine/Uridine is linked to the complex of RO1_11230 [bmpA]/RO1_23190 [bmpA] + RO1_23220 [nupC] + RO1_23210 [nupB] (relation type not given)
* Methyl beta-D-galactoside is linked to the complex of RO1_17750 [mglA] + RO1_17760 [mglC] + RO1_17740 [mglB]/RO1_17820 [mglB] (relation type not given)
* AI-2/D-Ribose/D-Xylose is linked to the complex of RO1_03460 [rbsA] + RO1_03470 [rbsC] + RO1_03480 [rbsB] (relation type not given)
* D-Galactofuranose is linked to the complex of RO1_23670 [ytfQ]/RO1_23720 [ytfQ] + RO1_23680 [ytfR] + RO1_23700 [ytfT]/RO1_23710 [ytfT] (relation type not given)
* Cobalt ion is linked to the complex of RO1_20360 [cbiQ] + RO1_20350 [cbiM] + RO1_20370 [cbiO] (relation type not given)
* Nickel is linked to the complex of RO1_20360 [cbiQ] + RO1_20350 [cbiM] + RO1_20370 [cbiO] (relation type not given)
* Biotin is linked to RO1_00450 [bioY]/RO1_10780 [bioY] (relation type not given)
* Biotin is linked to the complex of RO1_37510 [ecfT] + RO1_37480 [ecfA1] + RO1_00450 [bioY]/RO1_10780 [bioY] + RO1_37500 [ecfA2] (relation type not given)

Genes:
* RO1_37140: sulfate/thiosulfate-binding protein [K23163]
* RO1_37150: sulfate ABC transporter, permease protein CysT [K02046]
* RO1_37160: sulfate ABC transporter, permease protein CysW [K02047]
* RO1_37170: sulfate ABC transporter, ATP-binding protein [K02045; EC 7.3.2.3]
* RO1_42610: molybdenum ABC transporter, periplasmic molybdate-binding protein [K02020]
* RO1_42620: molybdate ABC transporter, permease protein [K02018]
* RO1_42630: ABC-type sulfate/molybdate transport systems, ATPase component [K02017; EC 7.3.2.5]
* RO1_18850: ABC-type Fe3+ transport system, periplasmic component [K02012]
* RO1_18870: ABC-type Fe3+ transport system, permease component [K02011]
* RO1_18860: ABC-type spermidine/putrescine transport systems, ATPase components [K02010; EC 7.2.2.7]
* RO1_12560: Spermidine/putrescine-binding periplasmic protein [K11069]
* RO1_12570: ABC-type spermidine/putrescine transport system, permease component II [K11070]
* RO1_12580: ABC-type spermidine/putrescine transport system, permease component I [K11071]
* RO1_12590: spermidine/putrescine ABC transporter ATP-binding subunit [K11072; EC 7.6.2.11]
* RO1_23520: carbohydrate ABC transporter ATP-binding protein, CUT1 family (TC 3.A.1.1.-) [K10112; EC 7.5.2.-]
* RO1_06370: hypothetical protein [K15770]
* RO1_09140: carbohydrate ABC transporter substrate-binding protein, CUT1 family (TC 3.A.1.1.-) [K15770]
* RO1_26420: Maltose-binding periplasmic proteins/domains [K15770]
* RO1_26430: carbohydrate ABC transporter membrane protein 1, CUT1 family (TC 3.A.1.1.-) [K15771]
* RO1_25120: carbohydrate ABC transporter membrane protein 2, CUT1 family (TC 3.A.1.1.-) [K15772]
* RO1_26440: carbohydrate ABC transporter membrane protein 2, CUT1 family (TC 3.A.1.1.-) [K15772]
* RO1_18050: carbohydrate ABC transporter substrate-binding protein, CUT1 family (TC 3.A.1.1.-) [K10117]
* RO1_18060: carbohydrate ABC transporter membrane protein 1, CUT1 family (TC 3.A.1.1.-) [K10118]
* RO1_18070: carbohydrate ABC transporter membrane protein 2, CUT1 family (TC 3.A.1.1.-) [K10119]
* RO1_13230: carbohydrate ABC transporter substrate-binding protein, CUT1 family (TC 3.A.1.1.-) [K10188]
* RO1_13240: carbohydrate ABC transporter membrane protein 1, CUT1 family (TC 3.A.1.1.-) [K10189]
* RO1_13250: carbohydrate ABC transporter membrane protein 2, CUT1 family (TC 3.A.1.1.-) [K10190]
* RO1_12780: carbohydrate ABC transporter substrate-binding protein, CUT1 family (TC 3.A.1.1.-) [K17318]
* RO1_12840: ABC-type sugar transport system, periplasmic component [K17318]
* RO1_13570: ABC-type sugar transport system, periplasmic component [K17318]
* RO1_19030: ABC-type sugar transport system, periplasmic component [K17318]
* RO1_22080: ABC-type sugar transport system, periplasmic component [K17318]
* RO1_26330: carbohydrate ABC transporter substrate-binding protein, CUT1 family (TC 3.A.1.1.-) [K17318]
* RO1_30020: hypothetical protein [K17318]
* RO1_41350: carbohydrate ABC transporter substrate-binding protein, CUT1 family (TC 3.A.1.1.-) [K17318]
* RO1_12760: carbohydrate ABC transporter membrane protein 1, CUT1 family (TC 3.A.1.1.-) [K17319]
* RO1_13590: ABC-type polysaccharide transport system, permease component [K17319]
* RO1_19050: ABC-type polysaccharide transport system, permease component [K17319]
* RO1_26340: carbohydrate ABC transporter membrane protein 1, CUT1 family (TC 3.A.1.1.-) [K17319]
* RO1_30000: carbohydrate ABC transporter membrane protein 1, CUT1 family (TC 3.A.1.1.-) [K17319]
* RO1_41330: carbohydrate ABC transporter membrane protein 1, CUT1 family (TC 3.A.1.1.-) [K17319]
* RO1_12770: carbohydrate ABC transporter membrane protein 2, CUT1 family (TC 3.A.1.1.-) [K17320]
* RO1_13600: carbohydrate ABC transporter membrane protein 2, CUT1 family (TC 3.A.1.1.-) [K17320]
* RO1_22060: ABC-type sugar transport system, permease component [K17320]
* RO1_26350: carbohydrate ABC transporter membrane protein 2, CUT1 family (TC 3.A.1.1.-) [K17320]
* RO1_30010: carbohydrate ABC transporter membrane protein 2, CUT1 family (TC 3.A.1.1.-) [K17320]
* RO1_41340: carbohydrate ABC transporter membrane protein 2, CUT1 family (TC 3.A.1.1.-) [K17320]
* RO1_02990: carbohydrate ABC transporter substrate-binding protein, CUT1 family (TC 3.A.1.1.-) [K10240]
* RO1_08820: carbohydrate ABC transporter substrate-binding protein, CUT1 family (TC 3.A.1.1.-) [K10240]
* RO1_08840: carbohydrate ABC transporter membrane protein 1, CUT1 family (TC 3.A.1.1.-) [K10241]
* RO1_08850: carbohydrate ABC transporter membrane protein 2, CUT1 family (TC 3.A.1.1.-) [K10242]
* RO1_38310: carbohydrate ABC transporter substrate-binding protein, CUT1 family (TC 3.A.1.1.-) [K17234]
* RO1_38320: carbohydrate ABC transporter membrane protein 1, CUT1 family (TC 3.A.1.1.-) [K17235]
* RO1_38330: carbohydrate ABC transporter membrane protein 2, CUT1 family (TC 3.A.1.1.-) [K17236]
* RO1_11230: nucleoside-binding protein [K07335]
* RO1_23190: nucleoside-binding protein [K07335]
* RO1_23210: nucleoside ABC transporter membrane protein [K23535]
* RO1_23220: nucleoside ABC transporter membrane protein [K23536]
* RO1_03480: hypothetical protein [K10439]
* RO1_03470: Ribose/xylose/arabinose/galactoside ABC-type transport systems, permease components [K10440]
* RO1_03460: ABC-type sugar transport system, ATPase component [K10441; EC 7.5.2.7]
* RO1_23670: monosaccharide ABC transporter substrate-binding protein, CUT2 family (TC 3.A.1.2.-) [K23508]
* RO1_23720: monosaccharide ABC transporter substrate-binding protein, CUT2 family (TC 3.A.1.2.-) [K23508]
* RO1_23700: monosaccharide ABC transporter membrane protein, CUT2 family (TC 3.A.1.2.-) [K23509]
* RO1_23710: monosaccharide ABC transporter membrane protein, CUT2 family (TC 3.A.1.2.-) [K23509]
* RO1_23680: monosaccharide ABC transporter ATP-binding protein, CUT2 family (TC 3.A.1.2.-) [K10820; EC 7.5.2.9]
* RO1_17740: monosaccharide ABC transporter substrate-binding protein, CUT2 family (TC 3.A.1.2.-) [K10540]
* RO1_17820: monosaccharide ABC transporter substrate-binding protein, CUT2 family (TC 3.A.1.2.-) [K10540]
* RO1_17760: monosaccharide ABC transporter membrane protein, CUT2 family (TC 3.A.1.2.-) [K10541]
* RO1_17750: monosaccharide ABC transporter ATP-binding protein, CUT2 family (TC 3.A.1.2.-) [K10542; EC 7.5.2.11]
* RO1_00600: phosphate ABC transporter substrate-binding protein, PhoT family (TC 3.A.1.7.1) [K02040]
* RO1_33510: hypothetical protein [K02040]
* RO1_00610: phosphate ABC transporter membrane protein 1, PhoT family (TC 3.A.1.7.1) [K02037]
* RO1_00620: phosphate ABC transporter membrane protein 2, PhoT family (TC 3.A.1.7.1) [K02038]
* RO1_00630: phosphate ABC transporter ATP-binding protein, PhoT family (TC 3.A.1.7.1) [K02036; EC 7.3.2.1]
* RO1_31720: phosphate/phosphite/phosphonate ABC transporters, periplasmic binding protein [K02044]
* RO1_31740: phosphonate ABC transporter, permease protein PhnE [K02042]
* RO1_31750: phosphonate ABC transporter, permease protein PhnE [K02042]
* RO1_31730: phosphonate ABC transporter, ATP-binding protein [K02041; EC 7.3.2.2]
* RO1_41160: ABC-type amino acid transport/signal transduction systems, periplasmic component/domain [K02424]
* RO1_41130: ABC-type polar amino acid transport system, ATPase component [K10010; EC 7.4.2.1]
* RO1_22990: amine acid ABC transporter, permease protein, 3-TM region, His/Glu/Gln/Arg/opine family [K17077, K23059]
* RO1_23000: amino acid ABC transporter ATP-binding protein, PAAT family (TC 3.A.1.3.-) [K23060; EC 7.4.2.1]
* RO1_20500: amino acid/amide ABC transporter substrate-binding protein, HAAT family (TC 3.A.1.4.-) [K01999]
* RO1_20510: amino acid/amide ABC transporter membrane protein 1, HAAT family (TC 3.A.1.4.-) [K01997]
* RO1_20520: amino acid/amide ABC transporter membrane protein 2, HAAT family (TC 3.A.1.4.-) [K01998]
* RO1_20530: amino acid/amide ABC transporter ATP-binding protein 1, HAAT family (TC 3.A.1.4.-) [K01995]
* RO1_20540: amino acid/amide ABC transporter ATP-binding protein 2, HAAT family (TC 3.A.1.4.-) [K01996]
* RO1_34230: ABC-type metal ion transport system, periplasmic component/surface antigen [K02073]
* RO1_34220: ABC-type metal ion transport system, permease component [K02072]
* RO1_34210: ABC-type metal ion transport system, ATPase component [K02071]
* RO1_19210: ABC-type oligopeptide transport system, periplasmic component [K15580]
* RO1_19230: ABC-type dipeptide/oligopeptide/nickel transport systems, permease components [K15582]
* RO1_19240: oligopeptide/dipeptide ABC transporter, ATP-binding protein, C-terminal domain [K15583]
* RO1_19250: ATPase components of various ABC-type transport systems, contain duplicated ATPase [K10823]
* RO1_20350: ABC-type Co2+ transport system, permease component [K02007]
* RO1_20360: cobalt ABC transporter, permease protein CbiQ [K02008]
* RO1_20370: ABC-type cobalt transport system, ATPase component [K02006]
* RO1_00450: Uncharacterized conserved protein [K03523]
* RO1_10780: Uncharacterized conserved protein [K03523]
* RO1_37510: ABC-type cobalt transport system, permease component CbiQ and related transporters [K16785]
* RO1_37480: ABC-type cobalt transport system, ATPase component [K16786; EC 7.-.-.-]
* RO1_37500: ABC-type cobalt transport system, ATPase component [K16787; EC 7.-.-.-]
* RO1_35100: ABC-type polysaccharide/polyol phosphate export systems, permease component [K09690]
* RO1_35380: ABC-type polysaccharide/polyol phosphate export systems, permease component [K09690]
* RO1_35110: ABC-type polysaccharide/polyol phosphate transport system, ATPase component [K09691; EC 7.5.2.14]
* RO1_35400: ABC-type polysaccharide/polyol phosphate transport system, ATPase component [K09691; EC 7.5.2.14]
* RO1_34780: ABC-type polysaccharide/polyol phosphate export systems, permease component [K09692]
* RO1_34790: ABC-type polysaccharide/polyol phosphate transport system, ATPase component [K09693; EC 7.5.2.4]
* RO1_21360: ABC-2 type transporter. [K09696]
* RO1_21350: ABC-type multidrug transport system, ATPase component [K09697; EC 7.2.2.4]
* RO1_37840: Uncharacterized protein conserved in bacteria [K20460]
* RO1_37850: Uncharacterized protein conserved in bacteria [K20461]
* RO1_37830: ABC-type multidrug transport system, ATPase component [K20459]
* RO1_33970: hypothetical protein [K20491]
* RO1_33980: hypothetical protein [K20492]
* RO1_33960: ABC-type multidrug transport system, ATPase component [K20490]
* RO1_32240: Predicted permease. [K19084]
* RO1_32220: ABC-type antimicrobial peptide transport system, ATPase component [K19083]
* RO1_16350: cell division protein FtsX [K09811]
* RO1_16340: cell division ATP-binding protein FtsE [K09812]
* RO1_23430: hypothetical protein [K16919]
* RO1_23420: ABC-type multidrug transport system, ATPase component [K16921]
* RO1_03640: ABC-type multidrug transport system, ATPase and permease components [K14698; EC 7.-.-.-]
* RO1_08060: ABC-type multidrug transport system, ATPase and permease components [K18889]
* RO1_10310: ABC-type multidrug transport system, ATPase and permease components [K18889]
* RO1_02840: ABC-type multidrug transport system, ATPase and permease components [K18890]
* RO1_08070: ABC-type multidrug transport system, ATPase and permease components [K18890]
* RO1_10320: ABC-type multidrug transport system, ATPase and permease components [K18890]
* RO1_12280: ABC-type multidrug transport system, ATPase and permease components [K18887]
* RO1_18980: ABC-type multidrug transport system, ATPase and permease components [K18887]
* RO1_26960: ABC-type multidrug transport system, ATPase and permease components [K18887]
* RO1_39050: ABC-type multidrug transport system, ATPase and permease components [K18887]
* RO1_12290: ABC-type multidrug transport system, ATPase and permease components [K18888]
* RO1_18990: ABC-type multidrug transport system, ATPase and permease components [K18888]
* RO1_26980: ABC-type multidrug transport system, ATPase and permease components [K18888]
* RO1_39040: ABC-type multidrug transport system, ATPase and permease components [K18888]

The pathway described above: ABC transporters - Roseburia intestinalis XB6B4
KEGG pathway rix02010
Class: Environmental Information Processing > Membrane transport
